A KEGG organism pathway
Organism: Nonlabens dokdonensis (Prokaryotes > Bacteria > Bacteroidota > Nonlabens)
Derived from the reference map by orthology, which does not show that the pathway is active here.

Reaction sequence 1
Step 1: Chorismate => Anthranilate. Chorismate + Ammonia <=> Anthranilate + Pyruvate + H2O (R00985, EC 4.1.3.27). Catalysed by anthranilate synthase component I: DDD_0593; anthranilate synthase component II: pabA (DDD_0595). Alternatively: Chorismate + L-Glutamine <=> Anthranilate + Pyruvate + L-Glutamate (R00986, EC 4.1.3.27). Catalysed by anthranilate synthase component I: DDD_0593; anthranilate synthase component II: pabA.
Step 2: Anthranilate <=> N-(5-Phospho-D-ribosyl)anthranilate. N-(5-Phospho-D-ribosyl)anthranilate + Diphosphate <=> Anthranilate + 5-Phospho-alpha-D-ribose 1-diphosphate (R01073, EC 2.4.2.18). Catalysed by anthranilate phosphoribosyltransferase: trpD (DDD_0596).
Step 3: N-(5-Phospho-D-ribosyl)anthranilate <=> 1-(2-Carboxyphenylamino)-1-deoxy-D-ribulose 5-phosphate (R03509, EC 5.3.1.24). Catalysed by phosphoribosylanthranilate isomerase: DDD_0598.
Step 4: 1-(2-Carboxyphenylamino)-1-deoxy-D-ribulose 5-phosphate <=> Indoleglycerol phosphate. 1-(2-Carboxyphenylamino)-1-deoxy-D-ribulose 5-phosphate <=> Indoleglycerol phosphate + CO2 + H2O (R03508, EC 4.1.1.48). Catalysed by indole-3-glycerol phosphate synthase: trpC (DDD_0597).
Step 5: Indoleglycerol phosphate <=> L-Tryptophan. L-Serine + Indoleglycerol phosphate <=> L-Tryptophan + D-Glyceraldehyde 3-phosphate + H2O (R02722, EC 4.2.1.20). Catalysed by tryptophan synthase alpha chain: trpA (DDD_0600); tryptophan synthase beta chain: trpB (DDD_0599).

Reaction sequence 2 (genes listed for only part of it)
Step 1: Phosphoenolpyruvate + D-Erythrose 4-phosphate => 2-Dehydro-3-deoxy-D-arabino-heptonate 7-phosphate. Reaction R01826. No gene is listed for this step.
Step 2: 2-Dehydro-3-deoxy-D-arabino-heptonate 7-phosphate => 3-Dehydroquinate. 2-Dehydro-3-deoxy-D-arabino-heptonate 7-phosphate <=> 3-Dehydroquinate + Orthophosphate (R03083, EC 4.2.3.4). Catalysed by 3-dehydroquinate synthase: DDD_2868.
Step 3: 3-Dehydroquinate <=> 3-Dehydroshikimate. 3-Dehydroquinate <=> 3-Dehydroshikimate + H2O (R03084, EC 4.2.1.10). Catalysed by 3-dehydroquinate dehydratase II: aroQ (DDD_2151).
Step 4: 3-Dehydroshikimate <=> Shikimate. Reaction R02413. No gene is listed for this step.
Step 5: Shikimate => Shikimate 3-phosphate. ATP + Shikimate <=> ADP + Shikimate 3-phosphate (R02412, EC 2.7.1.71). Catalysed by shikimate kinase: aroK (DDD_2399).
Step 6: Shikimate 3-phosphate <=> 5-O-(1-Carboxyvinyl)-3-phosphoshikimate. Phosphoenolpyruvate + Shikimate 3-phosphate <=> Orthophosphate + 5-O-(1-Carboxyvinyl)-3-phosphoshikimate (R03460, EC 2.5.1.19). Catalysed by 3-phosphoshikimate 1-carboxyvinyltransferase: DDD_1911.
Step 7: 5-O-(1-Carboxyvinyl)-3-phosphoshikimate => Chorismate. 5-O-(1-Carboxyvinyl)-3-phosphoshikimate <=> Chorismate + Orthophosphate (R01714, EC 4.2.3.5). Catalysed by chorismate synthase: DDD_3062.

Reaction sequence 3
Step 1: Chorismate <=> Prephenate (R01715, EC 5.4.99.5). Catalysed by chorismate mutase: DDD_1905.
Step 2: Prephenate => Phenylpyruvate. Prephenate <=> Phenylpyruvate + H2O + CO2 (R01373, EC 4.2.1.51). Catalysed by prephenate dehydratase: DDD_1902.
Step 3: Phenylpyruvate <=> L-Phenylalanine. L-Phenylalanine + 2-Oxoglutarate <=> Phenylpyruvate + L-Glutamate (R00694, EC 2.6.1.1, 2.6.1.9). Catalysed by aspartate aminotransferase: aspB (DDD_0580), aatA (DDD_1856); histidinol-phosphate aminotransferase: hisC (DDD_0607).

Reaction sequence 4
Step 1: Chorismate <=> Prephenate. Reaction R01715 (DDD_1905), as in step 1 of reaction sequence 3.
Step 2: Prephenate <=> 3-(4-Hydroxyphenyl)pyruvate. Prephenate + NAD+ <=> 3-(4-Hydroxyphenyl)pyruvate + CO2 + NADH + H+ (R01728, EC 1.3.1.12). Catalysed by prephenate dehydrogenase: DDD_1904.
Step 3: 3-(4-Hydroxyphenyl)pyruvate <=> L-Tyrosine. L-Tyrosine + 2-Oxoglutarate <=> 3-(4-Hydroxyphenyl)pyruvate + L-Glutamate (R00734, EC 2.6.1.1, 2.6.1.9). Catalysed by aspartate aminotransferase: aspB, aatA; histidinol-phosphate aminotransferase: hisC.

Further reactions
- L-Arogenate => L-Phenylalanine. L-Arogenate <=> L-Phenylalanine + H2O + CO2 (R00691, EC 4.2.1.51). Catalysed by prephenate dehydratase: DDD_1902.
- Indoleglycerol phosphate <=> Indole. Indoleglycerol phosphate <=> Indole + D-Glyceraldehyde 3-phosphate (R02340, EC 4.2.1.20). Catalysed by tryptophan synthase alpha chain: trpA; tryptophan synthase beta chain: trpB.
- Indole => L-Tryptophan. L-Serine + Indole <=> L-Tryptophan + H2O (R00674, EC 4.2.1.20). Catalysed by tryptophan synthase alpha chain: trpA; tryptophan synthase beta chain: trpB.
- L-Phenylalanine => L-Tyrosine. Tetrahydrobiopterin + L-Phenylalanine + Oxygen <=> Dihydrobiopterin + L-Tyrosine + H2O (R01795, EC 1.14.16.1). Catalysed by phenylalanine-4-hydroxylase: phhA (DDD_0620).

Name of this pathway: Phenylalanine, tyrosine and tryptophan biosynthesis - Nonlabens dokdonensis
KEGG pathway ndo00400
Class: Metabolism > Amino acid metabolism

Modules complete in this genome
- Tryptophan biosynthesis, chorismate => tryptophan (M00023)
